A KEGG organism pathway
Organism: Rhodomicrobium lacus (Prokaryotes > Bacteria > Alphaproteobacteria > Rhodomicrobium)
Genes are placed on KEGG's reference pathway by orthology. The organism may not use every step.
Only part of this genome's gene assignments is listed here.

Reactions
- 1D-myo-Inositol 3-phosphate => myo-Inositol. 1D-myo-Inositol 3-phosphate + H2O <=> myo-Inositol + Orthophosphate (R01187, EC 3.1.3.25). Catalysed by myo-inositol-1(or 4)-monophosphatase: QMO75_10240, QMO75_13605.
- Inositol 1-phosphate => myo-Inositol. Inositol 1-phosphate + H2O <=> myo-Inositol + Orthophosphate (R01185, EC 3.1.3.25). Catalysed by myo-inositol-1(or 4)-monophosphatase: QMO75_10240, QMO75_13605.
- 3-Oxopropanoate => Acetyl-CoA. 3-Oxopropanoate + CoA + NAD+ <=> Acetyl-CoA + CO2 + NADH + H+ (R00705, EC 1.2.1.18, 1.2.1.27). Catalysed by malonate-semialdehyde dehydrogenase (acetylating) / methylmalonate-semialdehyde dehydrogenase: QMO75_00750.
- 3-Oxopropanoate => Acetyl-CoA. 3-Oxopropanoate + CoA + NADP+ <=> Acetyl-CoA + CO2 + NADPH + H+ (R00706, EC 1.2.1.18). Catalysed by malonate-semialdehyde dehydrogenase (acetylating) / methylmalonate-semialdehyde dehydrogenase: QMO75_00750.
- Glycerone phosphate => D-Glyceraldehyde 3-phosphate. D-Glyceraldehyde 3-phosphate <=> Glycerone phosphate (R01015, EC 5.3.1.1). Catalysed by triosephosphate isomerase (TIM): tpiA (QMO75_01020).
- myo-Inositol 4-phosphate => myo-Inositol. myo-Inositol 4-phosphate + H2O <=> myo-Inositol + Orthophosphate (R01186, EC 3.1.3.25). Catalysed by myo-inositol-1(or 4)-monophosphatase: QMO75_10240, QMO75_13605.

The pathway described above: Inositol phosphate metabolism - Rhodomicrobium lacus
KEGG pathway rlac00562
Class: Metabolism > Carbohydrate metabolism
